DUMP biosynthesis in Pelagerythrobacter rhizovicinus

Class: Pyrimidine metabolism. Proteins placed by automatic annotation (unreviewed entries).

Sub-pathway: dUMP from dCTP (dUTP route)
Step 1 of 2: dCTP deaminase (EC 3.5.4.13). Genes: dcd (ETX26_11285, A0A4Q2KH65)
  dCTP + H2O + H(+) = dUTP + NH4(+) [RHEA:22680]
Step 2 of 2: dUTP diphosphatase (EC 3.6.1.23). Genes: dut (ETX26_11060, A0A4Q2KJD3)
  dUTP + H2O = dUMP + diphosphate + H(+) [RHEA:10248]
